# Pyruvate metabolism - Algoriphagus halophilus
KEGG pathway ahap00620
Organism: Algoriphagus halophilus (Prokaryotes > Bacteria > Bacteroidota > Algoriphagus)
The steps and any description are KEGG's general ones. This genome's genes are matched to them by orthology.
Only part of this genome's gene assignments is listed here.
Class: Metabolism > Carbohydrate metabolism

[Reactions]
  Enzyme N6-(dihydrolipoyl)lysine <=> Enzyme N6-(lipoyl)lysine. Enzyme N6-(dihydrolipoyl)lysine + NAD+ <=> Enzyme N6-(lipoyl)lysine + NADH + H+ (R07618, EC 1.8.1.4). Catalysed by dihydrolipoyl dehydrogenase: lpdA (V8V91_12280), lpdA (V8V91_20615).
  Oxaloacetate <=> (S)-Malate. (S)-Malate + NAD+ <=> Oxaloacetate + NADH + H+ (R00342, EC 1.1.1.37). Catalysed by malate dehydrogenase: mdh (V8V91_19975).
  Phosphoenolpyruvate => Pyruvate. ATP + Pyruvate <=> ADP + Phosphoenolpyruvate (R00200, EC 2.7.1.40). Catalysed by pyruvate kinase: pyk (V8V91_25300).
  Acetyl-CoA => Malonyl-CoA. ATP + Acetyl-CoA + HCO3- <=> ADP + Orthophosphate + Malonyl-CoA (R00742, EC 6.4.1.2). Catalysed by acetyl-CoA carboxylase, biotin carboxylase subunit: accC (V8V91_00020), accC (V8V91_27395); acetyl-CoA carboxylase carboxyl transferase subunit beta: accD (V8V91_18245); acetyl-CoA carboxylase biotin carboxyl carrier protein: accB (V8V91_27400).
  Acetyl-CoA => alpha-Isopropylmalate. alpha-Isopropylmalate + CoA <=> Acetyl-CoA + 3-Methyl-2-oxobutanoic acid + H2O (R01213, EC 2.3.3.13). Catalysed by 2-isopropylmalate synthase: V8V91_11525.
  Phosphoenolpyruvate => Pyruvate. Nucleoside triphosphate + Pyruvate <=> NDP + Phosphoenolpyruvate (R02320, EC 2.7.1.40). Catalysed by pyruvate kinase: pyk.
  (S)-Malate <=> Fumarate. (S)-Malate <=> Fumarate + H2O (R01082, EC 4.2.1.2). Catalysed by fumarate hydratase, class II: fumC (V8V91_13710).
  Ethanol <=> Acetaldehyde. Ethanol + NAD+ <=> Acetaldehyde + NADH + H+ (R00754, EC 1.1.1.1). Catalysed by alcohol dehydrogenase: V8V91_24660.
  Methylglyoxal => Pyruvate. Methylglyoxal + NAD+ + H2O <=> Pyruvate + NADH + H+ (R00203, EC 1.2.1.22). Catalysed by lactaldehyde dehydrogenase / glycolaldehyde dehydrogenase: aldA (V8V91_10575).
  (S)-Lactaldehyde => (S)-Lactate. (S)-Lactaldehyde + NAD+ + H2O <=> (S)-Lactate + NADH + H+ (R01446, EC 1.2.1.22). Catalysed by lactaldehyde dehydrogenase / glycolaldehyde dehydrogenase: aldA.
